Target: Tsku
Organism: Mus musculus (translated from human by orthology)
Identifier: Q8CBR6
Protein name: Tsukushi

Regulation collected from pathway and interaction resources:
- Esr1 (Estrogen receptor) activates Tsku [SPIKE; PMID 11085516]
- Binding partners, no direction known: Skil [HPRD, SPIKE; PMID 15231748]